A KEGG organism pathway
Organism: Moraxella nasicaprae (Prokaryotes > Bacteria > other Gammaproteobacteria > Moraxella)
Derived from the reference map by orthology, which does not show that the pathway is active here.

Genes
- LU297_06895: D-alanine--D-alanine ligase [K01921; EC 6.3.2.4]
- alr (LU297_00675): alanine racemase [K01775; EC 5.1.1.1]
- LU297_03925: Mur ligase domain-containing protein [K01929; EC 6.3.2.10]
- mraY (LU297_03920): phospho-N-acetylmuramoyl-pentapeptide-transferase [K01000; EC 2.7.8.13]
- murG (LU297_06885): undecaprenyldiphospho-muramoylpentapeptide beta-N-acetylglucosaminyltransferase [K02563; EC 2.4.1.227]

The pathway described above: Vancomycin resistance - Moraxella nasicaprae
KEGG pathway mnc01502
Class: Human Diseases > Drug resistance: antimicrobial
